Organism: Digitaria exilis
Source: MapMan bin assignment (PLAZA 5.0)

Genes assigned to this bin (3):
- Dexi1B01G0017860
- Dexi7A01G0009950
- Dexi7B01G0010850

MapMan bin: Cellular respiration > tricarboxylic acid cycle > isocitrate dehydrogenase heterodimer > regulatory component
Identifier: 2.3.3.2
Parent bin: Cellular respiration > tricarboxylic acid cycle > isocitrate dehydrogenase heterodimer
